A KEGG organism pathway
Organism: Panicum virgatum (switchgrass) (Eukaryotes > Plants > Monocots > Grass family)
Derived from the reference map by orthology, which does not show that the pathway is active here.

## Reaction sequence 1
Step 1: L-Glutamate => L-Glutamyl-tRNA(Glu). tRNA(Glu) + L-Glutamate + ATP <=> L-Glutamyl-tRNA(Glu) + Diphosphate + AMP (R05578, EC 6.1.1.17). Catalysed by glutamyl-tRNA synthetase: 120640833, 120702602, 120709708, 120683143, 120654468.
Step 2: L-Glutamyl-tRNA(Glu) => (S)-4-Amino-5-oxopentanoate. L-Glutamyl-tRNA(Glu) + NADPH + H+ <=> (S)-4-Amino-5-oxopentanoate + tRNA(Glu) + NADP+ (R04109, EC 1.2.1.70). Catalysed by glutamyl-tRNA reductase: 120687870, 120650600.
Step 3: (S)-4-Amino-5-oxopentanoate => 5-Aminolevulinate. 5-Aminolevulinate <=> (S)-4-Amino-5-oxopentanoate (R02272, EC 5.4.3.8). Catalysed by glutamate-1-semialdehyde 2,1-aminomutase: 120665081, 120698284.
Step 4: 5-Aminolevulinate => Porphobilinogen. 2 5-Aminolevulinate <=> Porphobilinogen + 2 H2O (R00036, EC 4.2.1.24). Catalysed by porphobilinogen synthase: 120704415, 120668728.
Step 5: Porphobilinogen => Hydroxymethylbilane. 4 Porphobilinogen + H2O <=> Hydroxymethylbilane + 4 Ammonia (R00084, EC 2.5.1.61). Catalysed by hydroxymethylbilane synthase: 120654762, 120663874.
Step 6: Hydroxymethylbilane => Uroporphyrinogen III. Hydroxymethylbilane <=> Uroporphyrinogen III + H2O (R03165, EC 4.2.1.75). Catalysed by uroporphyrinogen-III synthase: 120642509, 120691032, 120647061.
Step 7: Uroporphyrinogen III => Coproporphyrinogen III. Uroporphyrinogen III <=> Coproporphyrinogen III + 4 CO2 (R03197, EC 4.1.1.37). Catalysed by uroporphyrinogen decarboxylase: 120673431, 120692711, 120707461, 120652437.
Step 8: Coproporphyrinogen III => Protoporphyrinogen IX. Coproporphyrinogen III + Oxygen <=> Protoporphyrinogen IX + 2 CO2 + 2 H2O (R03220, EC 1.3.3.3). Catalysed by coproporphyrinogen III oxidase: 120641735, 120679101, 120681925, 120711773.
Step 9: Protoporphyrinogen IX => Protoporphyrin. Protoporphyrinogen IX + 3 Oxygen <=> Protoporphyrin + 3 Hydrogen peroxide (R03222, EC 1.3.3.4). Catalysed by protoporphyrinogen/coproporphyrinogen III oxidase: 120673534, 120706607, 120682329.
Step 10: Protoporphyrin => Heme. Protoporphyrin + Fe2+ <=> Heme + 2 H+ (R00310, EC 4.98.1.1). Catalysed by protoporphyrin/coproporphyrin ferrochelatase: 120656088, 120704950, 120660269, 120674723.

## Reaction sequence 2 (genes listed for only part of it)
Step 1: L-Glutamyl-tRNA(Glu) => (S)-4-Amino-5-oxopentanoate. Reaction R04109 (120687870, 120650600), as in step 2 of reaction sequence 1.
Step 2: (S)-4-Amino-5-oxopentanoate => 5-Aminolevulinate. Reaction R02272 (120665081, 120698284), as in step 3 of reaction sequence 1.
Step 3: 5-Aminolevulinate => Porphobilinogen. Reaction R00036 (120704415, 120668728), as in step 4 of reaction sequence 1.
Step 4: Porphobilinogen => Hydroxymethylbilane. Reaction R00084 (120654762, 120663874), as in step 5 of reaction sequence 1.
Step 5: Hydroxymethylbilane => Uroporphyrinogen III. Reaction R03165 (120642509, 120691032, 120647061), as in step 6 of reaction sequence 1.
Step 6: Uroporphyrinogen III => Coproporphyrinogen III. Reaction R03197 (120673431, 120692711, 120707461, 120652437), as in step 7 of reaction sequence 1.
Step 7: Coproporphyrinogen III => Coproporphyrin III. Coproporphyrinogen III + 3 Oxygen <=> Coproporphyrin III + 3 Hydrogen peroxide (R04178, EC 1.3.3.15). Catalysed by protoporphyrinogen/coproporphyrinogen III oxidase: 120673534, 120706607, 120682329.
Step 8: Coproporphyrin III => Fe-coproporphyrin III. Fe-coproporphyrin III + 2 H+ <=> Coproporphyrin III + Fe2+ (R11329, EC 4.99.1.9). Catalysed by protoporphyrin/coproporphyrin ferrochelatase: 120656088, 120704950, 120660269, 120674723.
Step 9: Fe-coproporphyrin III => Heme. Reaction R11522. No gene is listed for this step.

## Reaction sequence 3 (genes listed for only part of it)
Step 1: L-Glutamyl-tRNA(Glu) => (S)-4-Amino-5-oxopentanoate. Reaction R04109 (120687870, 120650600), as in step 2 of reaction sequence 1.
Step 2: (S)-4-Amino-5-oxopentanoate => 5-Aminolevulinate. Reaction R02272 (120665081, 120698284), as in step 3 of reaction sequence 1.
Step 3: 5-Aminolevulinate => Porphobilinogen. Reaction R00036 (120704415, 120668728), as in step 4 of reaction sequence 1.
Step 4: Porphobilinogen => Hydroxymethylbilane. Reaction R00084 (120654762, 120663874), as in step 5 of reaction sequence 1.
Step 5: Hydroxymethylbilane => Uroporphyrinogen III. Reaction R03165 (120642509, 120691032, 120647061), as in step 6 of reaction sequence 1.
Step 6: Uroporphyrinogen III => Precorrin 2. 2 S-Adenosyl-L-methionine + Uroporphyrinogen III <=> 2 S-Adenosyl-L-homocysteine + Precorrin 2 (R03194, EC 2.1.1.107). Catalysed by uroporphyrin-III C-methyltransferase: 120675635, 120707523.
Step 7: Precorrin 2 => Sirohydrochlorin. Reaction R03947. No gene is listed for this step.
Step 8: Sirohydrochlorin => Siroheme. Siroheme + 2 H+ <=> Fe2+ + Sirohydrochlorin (R02864, EC 4.99.1.4). Catalysed by sirohydrochlorin ferrochelatase: 120655497, 120699011.

## Further reactions
- Uroporphyrinogen I => Coproporphyrinogen I. Uroporphyrinogen I <=> Coproporphyrinogen I + 4 CO2 (R04972, EC 4.1.1.37). Catalysed by uroporphyrinogen decarboxylase: 120673431, 120692711, 120707461, 120652437.
- Protoporphyrin => Magnesium protoporphyrin. ATP + Protoporphyrin + Magnesium cation + H2O <=> ADP + Orthophosphate + Magnesium protoporphyrin + 2 H+ (R03877, EC 6.6.1.1). Catalysed by magnesium chelatase subunit H: 120682061, 120639613; magnesium chelatase subunit D: 120688873, 120649339; magnesium chelatase subunit I: 120663690, 120696814.
- Magnesium protoporphyrin => Magnesium protoporphyrin monomethyl ester. S-Adenosyl-L-methionine + Magnesium protoporphyrin <=> S-Adenosyl-L-homocysteine + Magnesium protoporphyrin monomethyl ester (R04237, EC 2.1.1.11). Catalysed by magnesium-protoporphyrin O-methyltransferase: 120670274, 120702491.
- Magnesium protoporphyrin monomethyl ester => 13(1)-Hydroxy-magnesium-protoporphyrin IX 13-monomethyl ester. Magnesium protoporphyrin monomethyl ester + NADPH + H+ + Oxygen <=> 13(1)-Hydroxy-magnesium-protoporphyrin IX 13-monomethyl ester + NADP+ + H2O (R06265, EC 1.14.13.81). Catalysed by magnesium-protoporphyrin IX monomethyl ester (oxidative) cyclase: 120706558.
- 13(1)-Hydroxy-magnesium-protoporphyrin IX 13-monomethyl ester => 13(1)-Oxo-magnesium-protoporphyrin IX 13-monomethyl ester. 13(1)-Hydroxy-magnesium-protoporphyrin IX 13-monomethyl ester + NADPH + H+ + Oxygen <=> 13(1)-Oxo-magnesium-protoporphyrin IX 13-monomethyl ester + NADP+ + 2 H2O (R06266, EC 1.14.13.81). Catalysed by magnesium-protoporphyrin IX monomethyl ester (oxidative) cyclase: 120706558.
- 13(1)-Oxo-magnesium-protoporphyrin IX 13-monomethyl ester => Divinylprotochlorophyllide. 13(1)-Oxo-magnesium-protoporphyrin IX 13-monomethyl ester + NADPH + H+ + Oxygen <=> Divinylprotochlorophyllide + NADP+ + 2 H2O (R06267, EC 1.14.13.81). Catalysed by magnesium-protoporphyrin IX monomethyl ester (oxidative) cyclase: 120706558.
- Protochlorophyllide => Chlorophyllide. Chlorophyllide + NADP+ <=> Protochlorophyllide + NADPH + H+ (R03845, EC 1.3.1.33). Catalysed by protochlorophyllide reductase: 120642127, 120691501, 120650643, 120682294.
- Chlorophyllide => Chlorophyll a. Chlorophyllide + Phytyl diphosphate <=> Chlorophyll a + Diphosphate (R06284, EC 2.5.1.62). Catalysed by chlorophyll/bacteriochlorophyll a synthase: 120673104, 120709305.
- Chlorophyll a => Chlorophyllide. Chlorophyll a + H2O <=> Chlorophyllide + Phytol (R05618, EC 3.1.1.14). Catalysed by chlorophyllase: 120671526, 120658768, 120679154, 120651010.
- Chlorophyllide => 7(1)-Hydroxychlorophyllide a. Chlorophyllide + Oxygen + NADPH + H+ <=> 7(1)-Hydroxychlorophyllide a + H2O + NADP+ (R08203, EC 1.14.13.122). Catalysed by chlorophyllide a oxygenase: 120672547, 120644920, 120709320.
- 7(1)-Hydroxychlorophyllide a => Chlorophyllide b. 7(1)-Hydroxychlorophyllide a + Oxygen + NADPH + H+ <=> Chlorophyllide b + 2 H2O + NADP+ (R08204, EC 1.14.13.122). Catalysed by chlorophyllide a oxygenase: 120672547, 120644920, 120709320.
- Chlorophyllide b => 7(1)-Hydroxychlorophyllide a. 7(1)-Hydroxychlorophyllide a + NAD+ <=> Chlorophyllide b + NADH + H+ (R08914, EC 1.1.1.294). Catalysed by chlorophyll(ide) b reductase: 120673475, 120705518, 120691558, 120650211.
- Chlorophyllide => Pheophorbide a. Chlorophyllide + 2 H+ <=> Pheophorbide a + Magnesium cation (R09033, EC 4.99.1.10). Catalysed by magnesium dechelatase: 120685287, 120642225, 120661350, 120683068.
- Pheophorbide a => Red chlorophyll catabolite. Pheophorbide a + 2 Reduced ferredoxin + 2 H+ + Oxygen <=> Red chlorophyll catabolite + 2 Oxidized ferredoxin (R08921, EC 1.14.15.17). Catalysed by pheophorbide a oxygenase: 120647311, 120691099.
- Red chlorophyll catabolite => Primary fluorescent chlorophyll catabolite. Primary fluorescent chlorophyll catabolite + 2 Oxidized ferredoxin <=> Red chlorophyll catabolite + 2 Reduced ferredoxin + 2 H+ (R09032, EC 1.3.7.12). Catalysed by red chlorophyll catabolite reductase: 120691151, 120651187.
- Bacteriochlorophyllide b => Geranylgeranyl bacteriochlorophyllide b. Bacteriochlorophyllide b + Geranylgeranyl diphosphate <=> Geranylgeranyl bacteriochlorophyllide b + Diphosphate (R11517, EC 2.5.1.133). Catalysed by chlorophyll/bacteriochlorophyll a synthase: 120673104, 120709305.
- Geranylgeranyl bacteriochlorophyllide b => Bacteriochlorophyll b. Geranylgeranyl bacteriochlorophyllide b + 3 NADPH + 3 H+ <=> Bacteriochlorophyll b + 3 NADP+ (R11518, EC 1.3.1.111). Catalysed by geranylgeranyl diphosphate/geranylgeranyl-bacteriochlorophyllide a reductase: 120641609, 120657231, 120672971, 120706447.
- Bacteriochlorophyllide a => Geranylgeranyl bacteriochlorophyllide a. Geranylgeranyl diphosphate + Bacteriochlorophyllide a <=> Geranylgeranyl bacteriochlorophyllide a + Diphosphate (R11514, EC 2.5.1.133). Catalysed by chlorophyll/bacteriochlorophyll a synthase: 120673104, 120709305.
- Geranylgeranyl bacteriochlorophyllide a => Bacteriochlorophyll a. Bacteriochlorophyll a + 3 NADP+ <=> Geranylgeranyl bacteriochlorophyllide a + 3 NADPH + 3 H+ (R11226, EC 1.3.1.111). Catalysed by geranylgeranyl diphosphate/geranylgeranyl-bacteriochlorophyllide a reductase: 120641609, 120657231, 120672971, 120706447.
- Chlorophyllide b => 7(1)-Hydroxychlorophyllide a. 7(1)-Hydroxychlorophyllide a + NADP+ <=> Chlorophyllide b + NADPH + H+ (R08915, EC 1.1.1.294). Catalysed by chlorophyll(ide) b reductase: 120673475, 120705518, 120691558, 120650211.
- Chlorophyllide b => Chlorophyll b. Chlorophyllide b + Phytyl diphosphate <=> Chlorophyll b + Diphosphate (R09067, EC 2.5.1.62). Catalysed by chlorophyll/bacteriochlorophyll a synthase: 120673104, 120709305.
- Chlorophyll b => Chlorophyllide b. Chlorophyll b + H2O <=> Chlorophyllide b + Phytol (R09068, EC 3.1.1.14). Catalysed by chlorophyllase: 120671526, 120658768, 120679154, 120651010.
- Chlorophyll b => 7(1)-Hydroxychlorophyll a. 7(1)-Hydroxychlorophyll a + NAD+ <=> Chlorophyll b + NADH + H+ (R09069, EC 1.1.1.294). Catalysed by chlorophyll(ide) b reductase: 120673475, 120705518, 120691558, 120650211.
- 7(1)-Hydroxychlorophyll a => Chlorophyll a. 7(1)-Hydroxychlorophyll a + 2 Reduced ferredoxin + 2 H+ <=> Chlorophyll a + 2 Oxidized ferredoxin + H2O (R09071, EC 1.17.7.2). Catalysed by 7-hydroxymethyl chlorophyll a reductase: 120677333, 120713145.
- Chlorophyll a => Pheophytin a. Chlorophyll a + 2 H+ <=> Pheophytin a + Magnesium cation (R08584, EC 4.99.1.10). Catalysed by magnesium dechelatase: 120685287, 120642225, 120661350, 120683068.
- Chlorophyll b => 7(1)-Hydroxychlorophyll a. 7(1)-Hydroxychlorophyll a + NADP+ <=> Chlorophyll b + NADPH + H+ (R09070, EC 1.1.1.294). Catalysed by chlorophyll(ide) b reductase: 120673475, 120705518, 120691558, 120650211.
- Divinylprotochlorophyllide => Divinyl chlorophyllide a. Divinyl chlorophyllide a + NADP+ <=> Divinylprotochlorophyllide + NADPH + H+ (R06286, EC 1.3.1.33). Catalysed by protochlorophyllide reductase: 120642127, 120691501, 120650643, 120682294.
- Divinyl chlorophyllide a => Chlorophyllide. Divinyl chlorophyllide a + NADPH + H+ <=> Chlorophyllide + NADP+ (R06272, EC 1.3.1.75). Catalysed by divinyl chlorophyllide a 8-vinyl-reductase: 120687909, 120652360.
- Divinylprotochlorophyllide => Protochlorophyllide. Divinylprotochlorophyllide + NADPH + H+ <=> Protochlorophyllide + NADP+ (R06896, EC 1.3.1.75). Catalysed by divinyl chlorophyllide a 8-vinyl-reductase: 120687909, 120652360.
- Fe2+ => Fe3+. Oxygen + 4 Fe2+ + 4 H+ <=> 4 Fe3+ + 2 H2O (R00078, EC 1.16.3.1). Catalysed by frataxin: 120674323, 120708289.
- Biliverdin => (3Z)-Phytochromobilin. (3Z)-Phytochromobilin + 2 Oxidized ferredoxin <=> Biliverdin + 2 Reduced ferredoxin (R03678, EC 1.3.7.4). Catalysed by phytochromobilin:ferredoxin oxidoreductase: 120672659, 120709242.
- Heme => Heme O. Heme + H2O + trans,trans-Farnesyl diphosphate <=> Heme O + Diphosphate (R07411, EC 2.5.1.141). Catalysed by heme o synthase: 120673680, 120707068.
- Heme O => Heme A. Heme O + H2O + 2 Acceptor <=> Heme A + 2 Reduced acceptor (R07412, EC 1.17.99.9). Catalysed by heme a synthase: 120677755, 120665632, 120713673.
- Heme => Biliverdin + Fe2+. Heme + 6 Reduced ferredoxin + 3 Oxygen + 6 H+ <=> Biliverdin + Fe2+ + CO + 6 Oxidized ferredoxin + 3 H2O (R11579, EC 1.14.15.20). Catalysed by heme oxygenase (biliverdin-producing, ferredoxin): 120703850, 120669662.

Name of this pathway: Porphyrin metabolism - Panicum virgatum (switchgrass)
KEGG pathway pvir00860
Class: Metabolism > Metabolism of cofactors and vitamins

Porphyrins are a group of chemical compounds with the backbone ring structure consisting of four linked pyrrole units. Metal complexes of porphyrins, as well as those of corrinoids with the one-carbon shorter ring structure, play important biological roles. They include iron-containing heme, magnesium-containing chlorophyll, nickel-containing coenzyme F430 and cobalt-containing cobamide (such as vitamin B12 coenzyme) as shown in this map.

## Modules complete in this genome
- Heme biosynthesis, plants and bacteria, glutamate => heme (M00121)
